CMP-3-deoxy-D-manno-octulosonate biosynthesis in Paenirhizobium selenitireducens ATCC BAA-1503

Class: Nucleotide-sugar biosynthesis. Proteins placed by automatic annotation (unreviewed entries).

Sub-pathway: CMP-3-deoxy-D-manno-octulosonate from 3-deoxy-D-manno-octulosonate and CTP
Step 1 of 1: 3-deoxy-manno-octulosonate cytidylyltransferase (EC 2.7.7.38). Genes: kdsB (RHIZ70_1550, A0A376ADE3)
  3-deoxy-alpha-D-manno-oct-2-ulosonate + CTP = CMP-3-deoxy-beta-D-manno-octulosonate + diphosphate [RHEA:23448]
